MapMan bin: Photosynthesis > photophosphorylation > photosystem II > photosynthetic acclimation > non-photochemical quenching (NPQ) > qE/qZ-type quenching > xanthophyll cycle > violaxanthin de-epoxidase (VDE)
Species: Phyllostachys edulis
Database: MapMan bin assignment (PLAZA 5.0)
Identifier: 1.1.1.5.3.1.2.1
Parent bin: Photosynthesis > photophosphorylation > photosystem II > photosynthetic acclimation > non-photochemical quenching (NPQ) > qE/qZ-type quenching > xanthophyll cycle

Genes assigned to this bin (2):
- PH02Gene14302
- PH02Gene28640
